Peptidoglycan biosynthesis in Staphylococcus simiae CCM 7213 = CCUG 51256

Class: Cell wall biogenesis. Proteins placed by automatic annotation (unreviewed entries).

Member: D-alanine--D-alanine ligase (EC 6.3.2.4). Genes: ddl (SS7213T_10724, G5JKY3)
  2 D-alanine + ATP = D-alanyl-D-alanine + ADP + phosphate + H(+) [RHEA:11224]
Member: UDP-N-acetylmuramate dehydrogenase (EC 1.3.1.98). Genes: murB (SS7213T_06336, G5JIH9)
  UDP-N-acetyl-alpha-D-muramate + NADP(+) = UDP-N-acetyl-3-O-(1-carboxyvinyl)-alpha-D-glucosamine + NADPH + H(+) [RHEA:12248]
Member: glutamate racemase (EC 5.1.1.3). Genes: murI (SS7213T_01908, G5JG17)
  L-glutamate = D-glutamate [RHEA:12813]
Member: UDP-N-acetylmuramoyl-tripeptide--D-alanyl-D-alanine ligase (EC 6.3.2.10). Genes: murF (SS7213T_10729, G5JKY4)
  UDP-N-acetyl-alpha-D-muramoyl-L-alanyl-gamma-D-glutamyl-L-lysine + D-alanyl-D-alanine + ATP = UDP-N-acetyl-alpha-D-muramoyl-L-alanyl-gamma-D-glutamyl-L-lysyl-D-alanyl-D-alanine + ADP + phosphate + H(+) [RHEA:16085]
Member: UDP-N-acetylmuramoyl-L-alanine--D-glutamate ligase (EC 6.3.2.9). Genes: murD (SS7213T_12622, G5JM03)
  UDP-N-acetyl-alpha-D-muramoyl-L-alanine + D-glutamate + ATP = UDP-N-acetyl-alpha-D-muramoyl-L-alanyl-D-glutamate + ADP + phosphate + H(+) [RHEA:16429]
Member: UDP-N-acetylmuramoyl-L-alanyl-D-glutamate--L-lysine ligase (EC 6.3.2.7). Genes: murE (SS7213T_09599, G5JKA8)
  UDP-N-acetyl-alpha-D-muramoyl-L-alanyl-D-glutamate + L-lysine + ATP = UDP-N-acetyl-alpha-D-muramoyl-L-alanyl-gamma-D-glutamyl-L-lysine + ADP + phosphate + H(+) [RHEA:17969]
Member: UDP-N-acetylglucosamine 1-carboxyvinyltransferase (EC 2.5.1.7). Genes: murA (SS7213T_10314, G5JKQ1), murA (SS7213T_10644, G5JKW7)
  phosphoenolpyruvate + UDP-N-acetyl-alpha-D-glucosamine = UDP-N-acetyl-3-O-(1-carboxyvinyl)-alpha-D-glucosamine + phosphate [RHEA:18681]
Member: phospho-N-acetylmuramoyl-pentapeptide-transferase (EC 2.7.8.13). Genes: mraY (SS7213T_12627, G5JM04)
  UDP-N-acetyl-alpha-D-muramoyl-L-alanyl-gamma-D-glutamyl-L-lysyl-D-alanyl-D-alanine + di-trans,octa-cis-undecaprenyl phosphate = Mur2Ac(oyl-L-Ala-gamma-D-Glu-L-Lys-D-Ala-D-Ala)-di-trans,octa-cis-undecaprenyl diphosphate + UMP [RHEA:21920]
Member: undecaprenyldiphospho-muramoylpentapeptide beta-N-acetylglucosaminyltransferase (EC 2.4.1.227). Genes: murG (SS7213T_11815, G5JLJ6)
  Mur2Ac(oyl-L-Ala-gamma-D-Glu-L-Lys-D-Ala-D-Ala)-di-trans,octa-cis-undecaprenyl diphosphate + UDP-N-acetyl-alpha-D-glucosamine = beta-D-GlcNAc-(1->4)-Mur2Ac(oyl-L-Ala-gamma-D-Glu-L-Lys-D-Ala-D-Ala)-di-trans,octa-cis-undecaprenyl diphosphate + UDP + H(+) [RHEA:23192]
Member: UDP-N-acetylmuramate--L-alanine ligase (EC 6.3.2.8). Genes: murC (SS7213T_05046, G5JHS7)
  UDP-N-acetyl-alpha-D-muramate + L-alanine + ATP = UDP-N-acetyl-alpha-D-muramoyl-L-alanine + ADP + phosphate + H(+) [RHEA:23372]
Member: peptidoglycan glycosyltransferase (EC 2.4.99.28). Genes: mgt (SS7213T_05241, G5JHW6)
  [GlcNAc-(1->4)-Mur2Ac(oyl-L-Ala-gamma-D-Glu-L-Lys-D-Ala-D-Ala)](n)-di-trans,octa-cis-undecaprenyl diphosphate + beta-D-GlcNAc-(1->4)-Mur2Ac(oyl-L-Ala-gamma-D-Glu-L-Lys-D-Ala-D-Ala)-di-trans,octa-cis-undecaprenyl diphosphate = [GlcNAc-(1->4)-Mur2Ac(oyl-L-Ala-gamma-D-Glu-L-Lys-D-Ala-D-Ala)](n+1)-di-trans,octa-cis-undecaprenyl diphosphate + di-trans,octa-cis-undecaprenyl diphosphate + H(+) [RHEA:23708]
Member: lipid II isoglutaminyl synthase (glutamine-hydrolyzing) (EC 6.3.5.13); glutaminase (EC 3.5.1.2). Genes: gatD (SS7213T_07223, G5JIZ8)
  beta-D-GlcNAc-(1->4)-Mur2Ac(oyl-L-Ala-gamma-D-Glu-L-Lys-D-Ala-D-Ala)-di-trans,octa-cis-undecaprenyl diphosphate + L-glutamine + ATP + H2O = beta-D-GlcNAc-(1->4)-Mur2Ac(oyl-L-Ala-D-isoglutaminyl-L-Lys-D-Ala-D-Ala)-di-trans,octa-cis-undecaprenyl diphosphate + L-glutamate + ADP + phosphate + H(+) [RHEA:57928]
  L-glutamine + H2O = L-glutamate + NH4(+) [RHEA:15889]
